Organism: Tsukamurella pulmonis. Proteins placed by automatic annotation (unreviewed entries).

Member: thymidylate synthase (EC 2.1.1.45). Genes: thyA (SAMN04489765_2030, A0A1H1E4J6)
  dUMP + (6R)-5,10-methylene-5,6,7,8-tetrahydrofolate = 7,8-dihydrofolate + dTMP [RHEA:12104]

Pathway: dTTP biosynthesis (pyrimidine metabolism) in Tsukamurella pulmonis.
